One subsystem of EMBL GEMs Mycobacterium chlorophenolicum DSM 43826, a genome-scale metabolic model of Mycobacterium chlorophenolicum DSM 43826: 106 reactions and 52 genes.
The model file names no subsystems; reactions are grouped by the subsystem or pathway that their identifiers have in BiGG, VMH, KEGG or MetaCyc, so a group may be only a fragment of its pathway.

reaction | equation | compartment | EC | gene rule | PMID
3-oxoacyl-[acyl-carrier-protein] reductase (n-C4:0) | Acetoacetyl-ACP + H+ + NADPH <=> (3R)-3-Hydroxyacyl-[acyl-carrier protein] + NADP+ | cytosol | 1.1.1.100 | WP_048472151.1 or WP_048472678.1 or WP_048473400.1 or WP_048474010.1 or WP_048474045.1 | -
3-hydroxyacyl-[acyl-carrier-protein] dehydratase (n-C4:0) | (3R)-3-Hydroxyacyl-[acyl-carrier protein] => But-2-enoyl-[acyl-carrier protein] + H2O | cytosol | 4.2.1.58 | - | -
Enoyl-[acyl-carrier-protein] reductase (NADH) (n-C4:0) | But-2-enoyl-[acyl-carrier protein] + H+ + NADH => Butyryl-ACP (n-C4:0ACP) + NAD+ | cytosol | 2.3.1.- | WP_048468629.1 | -
3-oxoacyl-[acyl-carrier-protein] synthase (n-C6:0) | Butyryl-ACP (n-C4:0ACP) + H+ + Malonyl-[acyl-carrier protein] => 3-Oxohexanoyl-[acyl-carrier protein] + Acyl carrier protein + CO2 | cytosol | 2.3.1.86 | WP_048469397.1 or WP_048471621.1 | -
3-oxoacyl-[acyl-carrier-protein] reductase (n-C6:0) | 3-Oxohexanoyl-[acyl-carrier protein] + H+ + NADPH <=> (R)-3-Hydroxyhexanoyl-[acyl-carrier protein] + NADP+ | cytosol | 2.3.1.86 | WP_048472151.1 or WP_048472678.1 or WP_048473400.1 or WP_048474010.1 or WP_048474045.1 | -
3-hydroxyacyl-[acyl-carrier-protein] dehydratase (n-C6:0) | (R)-3-Hydroxyhexanoyl-[acyl-carrier protein] => H2O + Trans-Hex-2-enoyl-[acyl-carrier protein] | cytosol | 4.2.1.59 | - | -
Enoyl-[acyl-carrier-protein] reductase (NADH) (n-C6:0) | H+ + NADH + Trans-Hex-2-enoyl-[acyl-carrier protein] => Hexanoyl-ACP (n-C6:0ACP) + NAD+ | cytosol | 2.3.1.- | WP_048468629.1 | -
3-oxoacyl-[acyl-carrier-protein] synthase (n-C8:0) | H+ + Hexanoyl-ACP (n-C6:0ACP) + Malonyl-[acyl-carrier protein] => 3-Oxooctanoyl-[acyl-carrier protein] + Acyl carrier protein + CO2 | cytosol | 2.3.1.86 | WP_048469397.1 or WP_048471621.1 | -
3-oxoacyl-[acyl-carrier-protein] reductase (n-C8:0) | 3-Oxooctanoyl-[acyl-carrier protein] + H+ + NADPH <=> (R)-3-Hydroxyoctanoyl-[acyl-carrier protein] + NADP+ | cytosol | 2.3.1.86 | WP_048472151.1 or WP_048472678.1 or WP_048473400.1 or WP_048474010.1 or WP_048474045.1 | -
Acyl-[acyl-carrier-protein] synthetase (n-C14:0) | Acyl carrier protein + ATP + Tetradecanoate (n-C14:0) => AMP + Myristoyl-ACP (n-C14:0ACP) + Diphosphate | cytosol | 6.2.1.20 | WP_048468928.1 | -
3-oxoacyl-[acyl-carrier-protein] synthase (n-C16:0) | H+ + Malonyl-[acyl-carrier protein] + Myristoyl-ACP (n-C14:0ACP) => 3-Oxohexadecanoyl-[acyl-carrier protein] + Acyl carrier protein + CO2 | cytosol | 2.3.1.86 | WP_048469397.1 or WP_048471621.1 | -
3-oxoacyl-[acyl-carrier-protein] reductase (n-C16:0) | 3-Oxohexadecanoyl-[acyl-carrier protein] + H+ + NADPH <=> R-3-hydroxypalmitoyl-[acyl-carrier protein] + NADP+ | cytosol | 2.3.1.86 | WP_048472151.1 or WP_048472678.1 or WP_048473400.1 or WP_048474010.1 or WP_048474045.1 | -
3-hydroxyacyl-[acyl-carrier-protein] dehydratase (n-C16:0) | R-3-hydroxypalmitoyl-[acyl-carrier protein] => H2O + Trans-Hexadec-2-enoyl-[acyl-carrier protein] | cytosol | 4.2.1.59 | - | -
Enoyl-[acyl-carrier-protein] reductase (NADH) (n-C16:0) | H+ + NADH + Trans-Hexadec-2-enoyl-[acyl-carrier protein] => NAD+ + Palmitoyl-ACP (n-C16:0ACP) | cytosol | 1.3.1.9 | WP_048468629.1 | -
3-oxoacyl-[acyl-carrier-protein] synthase (n-C18:0) | H+ + Malonyl-[acyl-carrier protein] + Palmitoyl-ACP (n-C16:0ACP) => 3-Oxooctadecanoyl-[acyl-carrier protein] + Acyl carrier protein + CO2 | cytosol | 2.3.1.41 | WP_048469397.1 or WP_048471621.1 | -
3-oxoacyl-[acyl-carrier-protein] reductase (n-C18:0) | 3-Oxooctadecanoyl-[acyl-carrier protein] + H+ + NADPH <=> (R)-3-Hydroxyoctadecanoyl-[acyl-carrier protein] + NADP+ | cytosol | 1.1.1.100 | WP_048472151.1 or WP_048472678.1 or WP_048473400.1 or WP_048474010.1 or WP_048474045.1 | -
3-hydroxyacyl-[acyl-carrier-protein] dehydratase (n-C18:0) | (R)-3-Hydroxyoctadecanoyl-[acyl-carrier protein] => H2O + Trans-octadec-2-enoyl-[acyl-carrier protein] | cytosol | 4.2.1.61 | - | -
Enoyl-[acyl-carrier-protein] reductase (NADH) (n-C18:0) | H+ + NADH + Trans-octadec-2-enoyl-[acyl-carrier protein] => NAD+ + Octadecanoyl-ACP (n-C18:0ACP) | cytosol | 1.3.1.9 | WP_048468629.1 | -
Acyl-[acyl-carrier-protein] synthetase  (n-C14:1) | Acyl carrier protein + ATP + Tetradecenoate (n-C14:1) => AMP + Diphosphate + Cis-tetradec-7-enoyl-[acyl-carrier protein] (n-C14:1) | cytosol | 6.2.1.20 | WP_048468928.1 | -
3-oxoacyl-[acyl-carrier-protein] synthase (n-C16:1) | H+ + Malonyl-[acyl-carrier protein] + Cis-tetradec-7-enoyl-[acyl-carrier protein] (n-C14:1) => 3-oxo-cis-palm-9-eoyl-[acyl-carrier protein] + Acyl carrier protein + CO2 | cytosol | 2.3.1.41 | WP_048469397.1 or WP_048471621.1 | -
3-oxoacyl-[acyl-carrier-protein] reductase (n-C16:1) | 3-oxo-cis-palm-9-eoyl-[acyl-carrier protein] + H+ + NADPH => (R)-3-hydroxy-cis-palm-9-eoyl-[acyl-carrier protein] + NADP+ | cytosol | 1.1.1.100 | WP_048472151.1 or WP_048472678.1 or WP_048473400.1 or WP_048474010.1 or WP_048474045.1 | -
3-hydroxyacyl-[acyl-carrier-protein] dehydratase (n-C16:1) | (R)-3-hydroxy-cis-palm-9-eoyl-[acyl-carrier protein] => H2O + Trans-3-cis-9-palmitoleoyl-[acyl-carrier protein] | cytosol | 4.2.1.61 | - | -
Enoyl-[acyl-carrier-protein] reductase (NADH) (n-C16:1) | H+ + NADH + Trans-3-cis-9-palmitoleoyl-[acyl-carrier protein] => Cis-hexadec-9-enoyl-[acyl-carrier protein] (n-C16:1) + NAD+ | cytosol | 1.3.1.9 | WP_048468629.1 | -
3-oxoacyl-[acyl-carrier-protein] synthase (n-C18:1) | H+ + Cis-hexadec-9-enoyl-[acyl-carrier protein] (n-C16:1) + Malonyl-[acyl-carrier protein] => 3-oxo-cis-vacc-11-enoyl-[acyl-carrier protein] + Acyl carrier protein + CO2 | cytosol | 2.3.1.179 | WP_048469397.1 or WP_048471621.1 | -
3-oxoacyl-[acyl-carrier-protein] reductase (n-C18:1) | 3-oxo-cis-vacc-11-enoyl-[acyl-carrier protein] + H+ + NADPH => (R)-3-hydroxy-cis-vacc-11-enoyl-[acyl-carrier protein] + NADP+ | cytosol | 1.1.1.100 | WP_048472151.1 or WP_048472678.1 or WP_048473400.1 or WP_048474010.1 or WP_048474045.1 | -
3-hydroxyacyl-[acyl-carrier-protein] dehydratase (n-C18:1) | (R)-3-hydroxy-cis-vacc-11-enoyl-[acyl-carrier protein] => H2O + Trans-3-cis-11-vacceoyl-[acyl-carrier protein] | cytosol | 4.2.1.61 | - | -
Enoyl-[acyl-carrier-protein] reductase (NADH) (n-C18:1) | H+ + NADH + Trans-3-cis-11-vacceoyl-[acyl-carrier protein] => NAD+ + Cis-octadec-11-enoyl-[acyl-carrier protein] (n-C18:1) | cytosol | 1.3.1.9 | WP_048468629.1 | -
Acyl-[acyl-carrier-protein] synthetase  (n-C16:0) | Acyl carrier protein + ATP + Hexadecanoate (n-C16:0) => AMP + Palmitoyl-ACP (n-C16:0ACP) + Diphosphate | cytosol | 6.2.1.20 | WP_048468928.1 | -
Acyl-[acyl-carrier-protein] synthetase  (n-C16:1) | Acyl carrier protein + ATP + Hexadecenoate (n-C16:1) => AMP + Cis-hexadec-9-enoyl-[acyl-carrier protein] (n-C16:1) + Diphosphate | cytosol | - | WP_048468928.1 | -
Acyl-[acyl-carrier-protein] synthetase  (n-C18:1) | Acyl carrier protein + ATP + Octadecenoate (n-C18:1) => AMP + Cis-octadec-11-enoyl-[acyl-carrier protein] (n-C18:1) + Diphosphate | cytosol | - | WP_048468928.1 | -
Acyl-[acyl-carrier-protein] synthetase  (n-C18:0) | Acyl carrier protein + ATP + Octadecanoate (n-C18:0) => AMP + Octadecanoyl-ACP (n-C18:0ACP) + Diphosphate | cytosol | 6.2.1.20 | WP_048468928.1 | -
Acyl-[acyl-carrier-protein] synthetase  (n-C12:0) | Acyl carrier protein + ATP + Dodecanoate (n-C12:0) => AMP + Dodecanoyl-ACP (n-C12:0ACP) + Diphosphate | cytosol | 6.2.1. | WP_048468928.1 | -
3-oxoacyl-[acyl-carrier-protein] synthase (n-C14:0) | Dodecanoyl-ACP (n-C12:0ACP) + H+ + Malonyl-[acyl-carrier protein] => 3-Oxotetradecanoyl-[acyl-carrier protein] + Acyl carrier protein + CO2 | cytosol | 2.3.1.86 | WP_048469397.1 or WP_048471621.1 | -
3-oxoacyl-[acyl-carrier-protein] reductase (n-C14:0) | 3-Oxotetradecanoyl-[acyl-carrier protein] + H+ + NADPH <=> (R)-3-Hydroxytetradecanoyl-[acyl-carrier protein] + NADP+ | cytosol | 2.3.1.86 | WP_048472151.1 or WP_048472678.1 or WP_048473400.1 or WP_048474010.1 or WP_048474045.1 | -
Acyl-[acyl-carrier-protein] synthetase  (n-C10:0) | Acyl carrier protein + ATP + Decanoate (n-C10:0) => AMP + Decanoyl-ACP (n-C10:0ACP) + Diphosphate | cytosol | 6.2.1.20 | WP_048468928.1 | -
3-oxoacyl-[acyl-carrier-protein] synthase (n-C12:0) | Decanoyl-ACP (n-C10:0ACP) + H+ + Malonyl-[acyl-carrier protein] => 3-Oxododecanoyl-[acyl-carrier protein] + Acyl carrier protein + CO2 | cytosol | 2.3.1.86 | WP_048469397.1 or WP_048471621.1 | -
3-oxoacyl-[acyl-carrier-protein] reductase (n-C12:0) | 3-Oxododecanoyl-[acyl-carrier protein] + H+ + NADPH <=> (R)-3-Hydroxydodecanoyl-[acyl-carrier protein] + NADP+ | cytosol | 2.3.1.86 | WP_048472151.1 or WP_048472678.1 or WP_048473400.1 or WP_048474010.1 or WP_048474045.1 | -
Acyl-[acyl-carrier-protein] synthetase  (n-C8:0) | Acyl carrier protein + ATP + Octanoate (n-C8:0) => AMP + Octanoyl-ACP (n-C8:0ACP) + Diphosphate | cytosol | 6.2.1. | WP_048468928.1 | -
3-oxoacyl-[acyl-carrier-protein] synthase (n-C10:0) | H+ + Malonyl-[acyl-carrier protein] + Octanoyl-ACP (n-C8:0ACP) => 3-Oxodecanoyl-[acyl-carrier protein] + Acyl carrier protein + CO2 | cytosol | 2.3.1.86 | WP_048469397.1 or WP_048471621.1 | -
3-oxoacyl-[acyl-carrier-protein] reductase (n-C10:0) | 3-Oxodecanoyl-[acyl-carrier protein] + H+ + NADPH <=> (R)-3-Hydroxydecanoyl-[acyl-carrier protein] + NADP+ | cytosol | 2.3.1.86 | WP_048472151.1 or WP_048472678.1 or WP_048473400.1 or WP_048474010.1 or WP_048474045.1 | -
3-hydroxyacyl-[acyl-carrier-protein] dehydratase (n-C10:0) | (R)-3-Hydroxydecanoyl-[acyl-carrier protein] => H2O + Trans-Dec-2-enoyl-[acyl-carrier protein] | cytosol | 4.2.1.59 | - | -
Enoyl-[acyl-carrier-protein] reductase (NADH) (n-C10:0) | H+ + NADH + Trans-Dec-2-enoyl-[acyl-carrier protein] => Decanoyl-ACP (n-C10:0ACP) + NAD+ | cytosol | 2.3.1.- | WP_048468629.1 | -
Trans-2-decenoyl-ACP isomerase | Trans-Dec-2-enoyl-[acyl-carrier protein] <=> Cis-dec-3-enoyl-[acyl-carrier protein] (n-C10:1) | cytosol | - | - | -
3-oxoacyl-[acyl-carrier-protein] synthase (n-C12:1) | Cis-dec-3-enoyl-[acyl-carrier protein] (n-C10:1) + H+ + Malonyl-[acyl-carrier protein] => 3-oxo-cis-dodec-5-enoyl-[acyl-carrier protein] + Acyl carrier protein + CO2 | cytosol | 2.3.1.41 | WP_048469397.1 or WP_048471621.1 | -
3-oxoacyl-[acyl-carrier-protein] reductase (n-C12:1) | 3-oxo-cis-dodec-5-enoyl-[acyl-carrier protein] + H+ + NADPH => (R)-3-hydroxy-cis-dodec-5-enoyl-[acyl-carrier protein] + NADP+ | cytosol | 1.1.1.100 | WP_048472151.1 or WP_048472678.1 or WP_048473400.1 or WP_048474010.1 or WP_048474045.1 | -
3-hydroxyacyl-[acyl-carrier-protein] dehydratase (n-C12:1) | (R)-3-hydroxy-cis-dodec-5-enoyl-[acyl-carrier protein] => H2O + Trans-3-cis-5-dodecenoyl-[acyl-carrier protein] | cytosol | 4.2.1.61 | - | -
Enoyl-[acyl-carrier-protein] reductase (NADH) (n-C12:1) | H+ + NADH + Trans-3-cis-5-dodecenoyl-[acyl-carrier protein] => Cis-dodec-5-enoyl-[acyl-carrier protein] (n-C12:1) + NAD+ | cytosol | 1.3.1.9 | WP_048468629.1 | -
3-oxoacyl-[acyl-carrier-protein] synthase (n-C14:1) | Cis-dodec-5-enoyl-[acyl-carrier protein] (n-C12:1) + H+ + Malonyl-[acyl-carrier protein] => 3-oxo-cis-myristol-7-eoyl-[acyl-carrier protein] + Acyl carrier protein + CO2 | cytosol | 2.3.1.41 | WP_048469397.1 or WP_048471621.1 | -
3-oxoacyl-[acyl-carrier-protein] reductase (n-C14:1) | 3-oxo-cis-myristol-7-eoyl-[acyl-carrier protein] + H+ + NADPH => (R)-3-hydroxy-cis-myristol-7-eoyl-[acyl-carrier protein] + NADP+ | cytosol | 1.1.1.100 | WP_048472151.1 or WP_048472678.1 or WP_048473400.1 or WP_048474010.1 or WP_048474045.1 | -
3-hydroxyacyl-[acyl-carrier-protein] dehydratase (n-C14:1) | (R)-3-hydroxy-cis-myristol-7-eoyl-[acyl-carrier protein] => H2O + Trans-3-cis-7-myristoleoyl-[acyl-carrier protein] | cytosol | 4.2.1.61 | - | -
Enoyl-[acyl-carrier-protein] reductase (NADH) (n-C14:1) | H+ + NADH + Trans-3-cis-7-myristoleoyl-[acyl-carrier protein] => NAD+ + Cis-tetradec-7-enoyl-[acyl-carrier protein] (n-C14:1) | cytosol | 1.3.1.9 | WP_048468629.1 | -
D-alanine-D-alanine ligase (reversible) | 2 D-Alanine + ATP <=> ADP + D-Alanyl-D-alanine + H+ + Phosphate | cytosol | 6.3.2.4 | WP_048470103.1 or WP_082169072.1 | -
UDP-N-acetylmuramoyl-L-alanyl-D-glutamyl-meso-2,6-diaminopimeloyl-D-alanyl-D-alanine synthetase | D-Alanyl-D-alanine + ATP + UDP-N-acetylmuramoyl-L-alanyl-D-gamma-glutamyl-meso-2,6-diaminopimelate => ADP + H+ + Phosphate + UDP-N-acetylmuramoyl-L-alanyl-D-glutamyl-meso-2,6-diaminopimeloyl-D-alanyl-D-alanine | cytosol | 6.3.2.10 | WP_048470818.1 | -
Phospho-N-acetylmuramoyl-pentapeptide-transferase (meso-2,6-diaminopimelate) | Undecaprenyl phosphate + UDP-N-acetylmuramoyl-L-alanyl-D-glutamyl-meso-2,6-diaminopimeloyl-D-alanyl-D-alanine => Undecaprenyl-diphospho-N-acetylmuramoyl-L-alanyl-D-glutamyl-meso-2,6-diaminopimeloyl-D-alanyl-D-alanine + UMP | cytosol | 2.7.8.13 | WP_048421003.1 | -
UDP-N-acetylglucosamine-N-acetylmuramyl-(pentapeptide)pyrophosphoryl-undecaprenol N-acetylglucosamine transferase | UDP-N-acetyl-D-glucosamine + Undecaprenyl-diphospho-N-acetylmuramoyl-L-alanyl-D-glutamyl-meso-2,6-diaminopimeloyl-D-alanyl-D-alanine => H+ + Undecaprenyl-diphospho-N-acetylmuramoyl-(N-acetylglucosamine)-L-ala-D-glu-meso-2,6-diaminopimeloyl-D-ala-D-ala + UDP | cytosol | 2.4.1.227 | WP_048470821.1 | -
PBP substrate translocator | Undecaprenyl-diphospho-N-acetylmuramoyl-(N-acetylglucosamine)-L-ala-D-glu-meso-2,6-diaminopimeloyl-D-ala-D-ala [cytosol] <=> Undecaprenyl-diphospho-N-acetylmuramoyl-(N-acetylglucosamine)-L-ala-D-glu-meso-2,6-diaminopimeloyl-D-ala-D-ala [extracellular space] | several | - | WP_048469299.1 | -
Ethanolamine ammonia-lyase | Ethanolamine => Acetaldehyde + Ammonium | cytosol | 4.3.1.7 | - | -
Fatty-acid-CoA ligase (decanoate transport via vectoral Co-A coupling) | ATP [cytosol] + CoA [cytosol] + Decanoate (n-C10:0) [periplasm] + H+ [periplasm] => AMP [cytosol] + Decanoyl-CoA (n-C10:0CoA) [cytosol] + H+ [cytosol] + Diphosphate [cytosol] | several | - | WP_048469532.1 or WP_048470602.1 or WP_048473538.1 or WP_048473859.1 or WP_048474020.1 or WP_048474185.1 or WP_060937601.1 | -
Fatty-acid-CoA thioesterase (decanoate) | Decanoyl-CoA (n-C10:0CoA) + H2O => CoA + Decanoate (n-C10:0) + H+ | cytosol | 3.1.2.2 | WP_048470023.1 or WP_048470064.1 | -
Fatty-acid-CoA ligase (dodecanoate transport via vectoral Co-A coupling) | ATP [cytosol] + CoA [cytosol] + Dodecanoate (n-C12:0) [periplasm] + H+ [periplasm] => AMP [cytosol] + Dodecanoyl-CoA (n-C12:0CoA) [cytosol] + H+ [cytosol] + Diphosphate [cytosol] | several | - | WP_048469532.1 or WP_048470602.1 or WP_048473538.1 or WP_048473859.1 or WP_048474020.1 or WP_048474185.1 or WP_060937601.1 | -
Fatty-acid-CoA thioesterase (dodecanoate) | Dodecanoyl-CoA (n-C12:0CoA) + H2O => CoA + Dodecanoate (n-C12:0) + H+ | cytosol | 3.1.2.2 | WP_048470023.1 or WP_048470064.1 | -
Fatty-acid-CoA ligase (tetradecanoate transport via vectoral Co-A coupling) | ATP [cytosol] + CoA [cytosol] + H+ [periplasm] + Tetradecanoate (n-C14:0) [periplasm] => AMP [cytosol] + H+ [cytosol] + Diphosphate [cytosol] + Tetradecanoyl-CoA (n-C14:0CoA) [cytosol] | several | - | WP_048469532.1 or WP_048470602.1 or WP_048473538.1 or WP_048473859.1 or WP_048474020.1 or WP_048474185.1 or WP_060937601.1 | -
Fatty-acid-CoA thioesterase (tetradecanoate) | H2O + Tetradecanoyl-CoA (n-C14:0CoA) => CoA + H+ + Tetradecanoate (n-C14:0) | cytosol | 3.1.2.2 | WP_048470023.1 or WP_048470064.1 or WP_048473100.1 | -
Fatty-acid-CoA ligase (tetradecenoate transport via vectoral Co-A coupling) | ATP [cytosol] + CoA [cytosol] + H+ [periplasm] + Tetradecenoate (n-C14:1) [periplasm] => AMP [cytosol] + H+ [cytosol] + Diphosphate [cytosol] + Tetradecenoyl-CoA (n-C14:1CoA) [cytosol] | several | - | WP_048469532.1 or WP_048470602.1 or WP_048473859.1 or WP_048474020.1 or WP_048474185.1 or WP_060937601.1 | -
Fatty-acid-CoA thioesterase (tetradecenoate) | H2O + Tetradecenoyl-CoA (n-C14:1CoA) => CoA + H+ + Tetradecenoate (n-C14:1) | cytosol | - | WP_048470023.1 or WP_048470064.1 | -
Fatty-acid-CoA ligase (hexadecanoate transport via vectoral Co-A coupling) | ATP [cytosol] + CoA [cytosol] + H+ [periplasm] + Hexadecanoate (n-C16:0) [periplasm] => AMP [cytosol] + H+ [cytosol] + Palmitoyl-CoA (n-C16:0CoA) [cytosol] + Diphosphate [cytosol] | several | - | WP_048469532.1 or WP_048470602.1 or WP_048473538.1 or WP_048473859.1 or WP_048474020.1 or WP_048474185.1 or WP_060937601.1 | -
Fatty-acid-CoA thioesterase (hexadecanoate) | H2O + Palmitoyl-CoA (n-C16:0CoA) => CoA + H+ + Hexadecanoate (n-C16:0) | cytosol | 3.1.2.22 | WP_048470023.1 or WP_048470064.1 or WP_048473100.1 | -
Fatty-acid-CoA ligase (hexadecenoate transport via vectoral Co-A coupling) | ATP [cytosol] + CoA [cytosol] + H+ [periplasm] + Hexadecenoate (n-C16:1) [periplasm] => AMP [cytosol] + H+ [cytosol] + Hexadecenoyl-CoA (n-C16:1CoA) [cytosol] + Diphosphate [cytosol] | several | - | WP_048469532.1 or WP_048470602.1 or WP_048473859.1 or WP_048474020.1 or WP_048474185.1 or WP_060937601.1 | -
Fatty-acid-CoA thioesterase (hexadecenoate) | H2O + Hexadecenoyl-CoA (n-C16:1CoA) => CoA + H+ + Hexadecenoate (n-C16:1) | cytosol | - | WP_048470023.1 or WP_048470064.1 | -
Fatty-acid-CoA ligase (octadecanoate transport via vectoral Co-A coupling) | ATP [cytosol] + CoA [cytosol] + H+ [periplasm] + Octadecanoate (n-C18:0) [periplasm] => AMP [cytosol] + H+ [cytosol] + Diphosphate [cytosol] + Stearoyl-CoA (n-C18:0CoA) [cytosol] | several | - | WP_048469532.1 or WP_048470602.1 or WP_048473859.1 or WP_048474020.1 or WP_048474185.1 or WP_060937601.1 | -
Fatty-acid-CoA thioesterase (octadecanoate) | H2O + Stearoyl-CoA (n-C18:0CoA) => CoA + H+ + Octadecanoate (n-C18:0) | cytosol | 3.1.2.2 | WP_048470023.1 or WP_048470064.1 or WP_048473100.1 | -
Fatty-acid-CoA ligase (octadecenoate transport via vectoral Co-A coupling) | ATP [cytosol] + CoA [cytosol] + H+ [periplasm] + Octadecenoate (n-C18:1) [periplasm] => AMP [cytosol] + H+ [cytosol] + Octadecenoyl-CoA (n-C18:1CoA) [cytosol] + Diphosphate [cytosol] | several | - | WP_048469532.1 or WP_048470602.1 or WP_048473859.1 or WP_048474020.1 or WP_048474185.1 or WP_060937601.1 | -
Fatty-acid-CoA thioesterase (octadecenoate) | H2O + Octadecenoyl-CoA (n-C18:1CoA) => CoA + H+ + Octadecenoate (n-C18:1) | cytosol | - | WP_048470023.1 or WP_048470064.1 | -
Fatty-acid-CoA ligase (hexanoate transport via vectoral Co-A coupling) | ATP [cytosol] + CoA [cytosol] + H+ [periplasm] + Hexanoate (n-C6:0) [periplasm] => AMP [cytosol] + H+ [cytosol] + Hexanoyl-CoA (n-C6:0CoA) [cytosol] + Diphosphate [cytosol] | several | - | WP_048469532.1 or WP_048470602.1 or WP_048473538.1 or WP_048473859.1 or WP_048474020.1 or WP_048474185.1 or WP_060937601.1 | -
Fatty-acid-CoA thioesterase (hexanoate) | H2O + Hexanoyl-CoA (n-C6:0CoA) => CoA + H+ + Hexanoate (n-C6:0) | cytosol | - | WP_048470023.1 or WP_048470064.1 | -
Fatty-acid-CoA ligase (octanoate transport via vectoral Co-A coupling) | ATP [cytosol] + CoA [cytosol] + H+ [periplasm] + Octanoate (n-C8:0) [periplasm] => AMP [cytosol] + H+ [cytosol] + Octanoyl-CoA (n-C8:0CoA) [cytosol] + Diphosphate [cytosol] | several | - | WP_048469532.1 or WP_048470602.1 or WP_048473538.1 or WP_048473859.1 or WP_048474020.1 or WP_048474185.1 or WP_060937601.1 | -
Fatty-acid-CoA thioesterase (octanoate) | H2O + Octanoyl-CoA (n-C8:0CoA) => CoA + H+ + Octanoate (n-C8:0) | cytosol | - | WP_048470023.1 or WP_048470064.1 | -
Glucosamine-1-phosphate N-acetyltransferase | Acetyl-CoA + D-Glucosamine 1-phosphate => N-Acetyl-D-glucosamine 1-phosphate + CoA + H+ | cytosol | 2.3.1.157 | WP_048473737.1 | -
UDP-N-acetylglucosamine diphosphorylase | N-Acetyl-D-glucosamine 1-phosphate + H+ + UTP => Diphosphate + UDP-N-acetyl-D-glucosamine | cytosol | 2.7.7.23 | WP_048473737.1 | -
UDP-N-acetylglucosamine 1-carboxyvinyltransferase | Phosphoenolpyruvate + UDP-N-acetyl-D-glucosamine => Phosphate + UDP-N-acetyl-3-O-(1-carboxyvinyl)-D-glucosamine | cytosol | 2.5.1.7 | - | -
UDP-N-acetylenolpyruvoylglucosamine reductase | H+ + NADPH + UDP-N-acetyl-3-O-(1-carboxyvinyl)-D-glucosamine => NADP+ + UDP-N-acetylmuramate | cytosol | 1.3.1.98 | WP_082168859.1 | -
UDP-N-acetylmuramoyl-L-alanine synthetase | L-Alanine + ATP + UDP-N-acetylmuramate => ADP + H+ + Phosphate + UDP-N-acetylmuramoyl-L-alanine | cytosol | 6.3.2.8 | WP_048470822.1 | -
UDP-N-acetylmuramoyl-L-alanyl-D-glutamate synthetase | ATP + D-Glutamate + UDP-N-acetylmuramoyl-L-alanine => ADP + H+ + Phosphate + UDP-N-acetylmuramoyl-L-alanyl-D-glutamate | cytosol | 6.3.2.9 | WP_048470819.1 | -
UDP-N-acetylmuramoyl-L-alanyl-D-glutamyl-meso-2,6-diaminopimelate synthetase | Meso-2,6-Diaminoheptanedioate + ATP + UDP-N-acetylmuramoyl-L-alanyl-D-glutamate => ADP + H+ + Phosphate + UDP-N-acetylmuramoyl-L-alanyl-D-gamma-glutamyl-meso-2,6-diaminopimelate | cytosol | 6.3.2.13 | WP_048471125.1 or WP_048472115.1 | -
Alpha-D-glucose cytidylyltransferase | CTP + D-Glucose 1-phosphate + H+ <=> Diphosphate + CDP-glucose | cytosol | 2.7.7.33 | WP_048470540.1 | -
CDP glucose 4 6 dehydratase | CDP-glucose => H2O + CDP-4-dehydro-6-deoxy-D-glucose | cytosol | 4.2.1.45 | - | -
CDP 4 dehydro 6 deoxyglucose reductase | H+ + NADH + CDP-4-dehydro-6-deoxy-D-glucose => H2O + NAD+ + CDP-4-dehydro-3-6-dideoxy-D-glucose | cytosol | - | - | -
CDP abequose synthase | H+ + NADH + CDP-4-dehydro-3-6-dideoxy-D-glucose => NAD+ + CDP-abequose | cytosol | - | - | -
Abequosyl transferase | CDP-abequose + Undecaprenyl diphosphate galactose-rhamnose-mannose => CDP + H+ + Undecaprenyl diphosphate galactose-rhamnose-mannose-abequose | cytosol | - | - | -
O-antigen Acetyl-Transferase | Acetyl-CoA + Undecaprenyl diphosphate galactose-rhamnose-mannose-abequose => CoA + Undecaprenyl diphosphate galactose-rhamnose-mannose-abequose-acetyl | cytosol | - | - | -
Glucose-1-phosphate thymidylyltransferase | DTTP + D-Glucose 1-phosphate + H+ => DTDPglucose + Diphosphate | cytosol | 2.7.7.24 | WP_048470329.1 or WP_048470540.1 | -
DTDPglucose 4,6-dehydratase | DTDPglucose => DTDP-4-dehydro-6-deoxy-D-glucose + H2O | cytosol | 4.2.1.46 | WP_048468820.1 or WP_048471816.1 or WP_048472209.1 | -
DTDP-4-dehydrorhamnose 3,5-epimerase | DTDP-4-dehydro-6-deoxy-D-glucose => DTDP-4-dehydro-6-deoxy-L-mannose | cytosol | 5.1.3.13 | WP_048468673.1 or WP_048471815.1 | -
DTDP-4-dehydrorhamnose reductase | DTDP-4-dehydro-6-deoxy-L-mannose + H+ + NADPH => DTDP-L-rhamnose + NADP+ | cytosol | 1.1.1.133 | WP_048471970.1 or WP_048471992.1 | -
Rhamnosyl transferase | DTDP-L-rhamnose + Undecaprenyl diphosphate galactose => DTDP + H+ + Undecaprenyl diphosphate galactose-rhamnose | cytosol | - | - | -
Mannosyl transferase | GDP-D-mannose + Undecaprenyl diphosphate galactose-rhamnose => GDP + H+ + Undecaprenyl diphosphate galactose-rhamnose-mannose | cytosol | - | - | -
UTP-glucose-1-phosphate uridylyltransferase (irreversible) | D-Glucose 1-phosphate + H+ + UTP => Diphosphate + UDPglucose | cytosol | 2.7.7.9 | WP_048473767.1 | -
UDPglucose 6-dehydrogenase | H2O + 2 NAD+ + UDPglucose => 3 H+ + 2 NADH + UDP-D-glucuronate | cytosol | 1.1.1.22 | WP_048470325.1 | -
Glutamine-fructose-6-phosphate transaminase | D-Fructose 6-phosphate + L-Glutamine => D-Glucosamine 6-phosphate + L-Glutamate | cytosol | 2.6.1.16 | WP_048468615.1 or WP_048471870.1 | -
Phosphoglucosamine mutase | D-Glucosamine 1-phosphate <=> D-Glucosamine 6-phosphate | cytosol | 5.4.2.10 | - | -
Glutamate racemase | D-Glutamate <=> L-Glutamate | cytosol | 5.1.1.3 | WP_048473353.1 | -
Myo-inositol 1-phosphatase | H2O + 1D-myo-Inositol 1-phosphate => Myo-Inositol + Phosphate | cytosol | 3.1.3.25 | WP_048469626.1 or WP_048469874.1 | -
Undecaprenyl-diphosphatase | H2O + Undecaprenyl diphosphate => H+ + Phosphate + Undecaprenyl phosphate | cytosol | - | WP_013470205.1 or WP_048470848.1 or WP_048472703.1 or WP_053083089.1 | -
Undecaprenol-phosphate galactosephosphotransferase | 2 H+ + Undecaprenyl phosphate + UDPgalactose => UMP + Undecaprenyl diphosphate galactose | cytosol | - | - | -
GDP-mannose phyrophosphatase | GDP-D-mannose + H2O => GMP + 2 H+ + D-Mannose 1-phosphate | cytosol | 3.6.1.21 | - | -
Mannose-1-phosphate guanylyltransferase (GDP) | GDP + H+ + D-Mannose 1-phosphate => GDP-D-mannose + Phosphate | cytosol | 2.7.7.22 | WP_048416808.1 | -

Genes: WP_048472151.1, WP_048472678.1, WP_048473400.1, WP_048474010.1, WP_048474045.1, WP_048469397.1, WP_048471621.1, WP_048468928.1, WP_048470103.1, WP_082169072.1, WP_048468629.1, WP_048470023.1, WP_048470064.1, WP_048473100.1, WP_048469532.1, WP_048470602.1, WP_048473538.1, WP_048473859.1, WP_048474020.1, WP_048474185.1, WP_060937601.1, WP_048473737.1, WP_048470540.1, WP_048470329.1, WP_048473767.1, WP_048468615.1, WP_048471870.1, WP_048473353.1, WP_048416808.1, WP_048469626.1, WP_048469874.1, WP_048421003.1, WP_048468673.1, WP_048471815.1, WP_048471970.1, WP_048471992.1, WP_048468820.1, WP_048471816.1, WP_048472209.1, WP_048471125.1, WP_048472115.1, WP_048469299.1, WP_048470821.1, WP_048470819.1, WP_048470822.1, WP_082168859.1, WP_013470205.1, WP_048470848.1, WP_048472703.1, WP_053083089.1, WP_048470325.1, WP_048470818.1

Subsystem: Cell Envelope Biosynthesis